Two-component system - Flavobacterium cyclinae
KEGG pathway fcc02020
Organism: Flavobacterium cyclinae (Prokaryotes > Bacteria > Bacteroidota > Flavobacterium)
The steps and any description are KEGG's general ones. This genome's genes are matched to them by orthology.
Class: Environmental Information Processing > Signal transduction

Two-component signal transduction systems enable bacteria to sense, respond, and adapt to changes in their environment or in their intracellular state. Each two-component system consists of a sensor protein-histidine kinase (HK) and a response regulator (RR). In the prototypical two-component pathway, the sensor HK phosphorylates its own conserved His residue in response to a signal(s) in the environment. Subsequently, the phosphoryl group of HK is transferred onto a specific Asp residue on the RR. The activated RR can then effect changes in cellular physiology, often by regulating gene expression. Two-component pathways thus often enable cells to sense and respond to stimuli by inducing changes in transcription.

Interactions and regulation (reference wiring, genes placed by orthology):
  Key: -> activation, -| inhibition, => induced expression, =| repressed expression, --- binding, -+- dissociation, ..> indirect effect, -/- lost interaction, ... state change.
  Orthophosphate is linked to LOS86_09185 [phoR]/LOS86_00670 [phoR]/LOS86_01590 [phoR] (relation type not given)
  LOS86_09185 [phoR]/LOS86_00670 [phoR]/LOS86_01590 [phoR] -> LOS86_07835 [phoB1]/LOS86_01585 [phoB1] (phosphorylation)

Genes:
  LOS86_09185: HAMP domain-containing histidine kinase [K07636; EC 2.7.13.3]
  LOS86_00670: HAMP domain-containing histidine kinase [K07636; EC 2.7.13.3]
  LOS86_01590: ATP-binding protein [K07636; EC 2.7.13.3]
  LOS86_07835: response regulator [K07658]
  LOS86_01585: response regulator transcription factor [K07658]
  LOS86_07410: efflux RND transporter periplasmic adaptor subunit [K07798]
  LOS86_07400: efflux RND transporter permease subunit [K07787]
  LOS86_10510: COX15/CtaA family protein [K02259; EC 1.17.99.9]
  dnaA (LOS86_03920): chromosomal replication initiator protein DnaA [K02313]
  LOS86_09615: glutamine synthetase III [K01915; EC 6.3.1.2]
  LOS86_06345: acetyl-CoA C-acyltransferase [K00626; EC 2.3.1.9]
  rpoN (LOS86_01410): RNA polymerase factor sigma-54 [K03092]
  LOS86_10560: glutaminase [K01425; EC 3.5.1.2]
  LOS86_00680: c-type cytochrome [K08738]
  ccoN (LOS86_05945): cytochrome-c oxidase, cbb3-type subunit I [K15862; EC 7.1.1.9]
  LOS86_05950: CcoQ/FixQ family Cbb3-type cytochrome c oxidase assembly chaperone [K00407]
  LOS86_05955: c-type cytochrome [K00406]
  LOS86_02125: TolC family protein [K12340]
  LOS86_03915: low molecular weight phosphotyrosine protein phosphatase [K25307; EC 3.1.3.48]
  LOS86_11415: polysaccharide biosynthesis tyrosine autokinase [K16692; EC 2.7.10.3]
  wecB (LOS86_11125): UDP-N-acetylglucosamine 2-epimerase (non-hydrolyzing) [K01791; EC 5.1.3.14]
